Organism: Jannaschia seosinensis. Proteins placed by automatic annotation (unreviewed entries).

Member: pyruvate, water dikinase (EC 2.7.9.2). Genes: ppsA (JSE7799_02063, A0A0M7BAX3)
  pyruvate + ATP + H2O = phosphoenolpyruvate + AMP + phosphate + 2 H(+) [RHEA:11364]
Member: glucose-6-phosphate isomerase (EC 5.3.1.9). Genes: pgi (JSE7799_00703, A0A0M7B5N5)
  alpha-D-glucose 6-phosphate = beta-D-fructose 6-phosphate [RHEA:11816]
Member: triose-phosphate isomerase (EC 5.3.1.1). Genes: tpiA (JSE7799_02774, A0A0M7BFA2)
  D-glyceraldehyde 3-phosphate = dihydroxyacetone phosphate [RHEA:18585]
Member: phosphoenolpyruvate carboxykinase (ATP) (EC 4.1.1.49). Genes: pckA (JSE7799_01930, A0A0M7B8U5)
  oxaloacetate + ATP = phosphoenolpyruvate + ADP + CO2 [RHEA:18617]
Member: pyruvate carboxylase (EC 6.4.1.1). Genes: cfiB (JSE7799_00493, A0A0M7B8Y3)
  hydrogencarbonate + pyruvate + ATP = oxaloacetate + ADP + phosphate + H(+) [RHEA:20844]

Pathway: gluconeogenesis (carbohydrate biosynthesis) in Jannaschia seosinensis.
